L-serine biosynthesis in Metarhizium album ARSEF 1941

Class: Amino-acid biosynthesis. Proteins placed by automatic annotation (unreviewed entries).

Sub-pathway: L-serine from 3-phospho-D-glycerate
Step 1 of 3: phosphoglycerate dehydrogenase (EC 1.1.1.95). Genes: MAM_02855 (A0A0B2X0F2)
  (2R)-3-phosphoglycerate + NAD(+) = 3-phosphooxypyruvate + NADH + H(+) [RHEA:12641]
Step 2 of 3: phosphoserine transaminase (EC 2.6.1.52). Genes: MAM_08246 (A0A0B2WDF7)
  O-phospho-L-serine + 2-oxoglutarate = 3-phosphooxypyruvate + L-glutamate [RHEA:14329]

Not placed at a step:
Other members. Genes: MAM_02154 (A0A0B2X4K4)
